Methionine biosynthesis in Catenulispora acidiphila DSM 44928

Genome GCF_000024025.1 (Actinomycetota); 8 of 10 orthologous groups present.

- ThrA, Homoserine dehydrogenase (COG0460; EC 1.1.1.3): CACI_RS05945 (WP_041541208.1, 431 aa)
  (1) L-homoserine + NAD(+) = L-aspartate 4-semialdehyde + NADH + H(+). (2) L-homoserine + NADP(+) = L-aspartate 4-semialdehyde + NADPH + H(+)
- MetC, Cystathionine gamma-synthase (COG0626; EC 2.5.1.48): CACI_RS03260 (WP_012784889.1, 387 aa), CACI_RS27425 (WP_015794127.1, 390 aa), CACI_RS40010 (WP_015796646.1, 399 aa)
  O-succinyl-L-homoserine + L-cysteine = L,L-cystathionine + succinate + H(+)
- MET2, Homoserine O-acetyltransferase (COG2021; EC 2.3.1.31): CACI_RS17060 (WP_012787631.1, 340 aa), CACI_RS30915 (WP_015794825.1, 411 aa)
  L-homoserine + acetyl-CoA = O-acetyl-L-homoserine + CoA
- MET17, O-acetylhomoserine sulfhydrylase (COG2873; EC 2.5.1.49): CACI_RS30920 (WP_015794826.1, 442 aa)
  O-acetyl-L-homoserine + methanethiol = L-methionine + acetate + H(+)
- MetE, Methionine synthase II (cobalamin-independent) (COG0620; EC 2.1.1.14): CACI_RS21440 (WP_015792927.1, 354 aa)
  5-methyltetrahydropteroyltri-L-glutamate + L-homocysteine = tetrahydropteroyltri-L-glutamate + L-methionine
- MetH1, Methionine synthase I (cobalamin-dependent), methyltransferase domain (COG0646; EC 2.1.1.13): CACI_RS26530 (WP_015793951.1, 1169 aa)
  (6S)-5-methyl-5,6,7,8-tetrahydrofolate + L-homocysteine = (6S)-5,6,7,8-tetrahydrofolate + L-methionine
- MetH2, Methionine synthase I, cobalamin-binding domain (COG1410; EC 2.1.1.13): CACI_RS26530 (WP_015793951.1, 1169 aa)
  (6S)-5-methyl-5,6,7,8-tetrahydrofolate + L-homocysteine = (6S)-5,6,7,8-tetrahydrofolate + L-methionine
- MetK, S-adenosylmethionine synthetase (COG0192; EC 2.5.1.6): CACI_RS26425 (WP_015793930.1, 399 aa)
  L-methionine + ATP + H2O = S-adenosyl-L-methionine + phosphate + diphosphate
Not found in this genome: MetA (COG1897), MetK2 (COG1812)
